Carnitine metabolism in Gellertiella hungarica

Class: Amine and polyamine metabolism. Proteins placed by automatic annotation (unreviewed entries).

Member: carnitine 3-dehydrogenase (EC 1.1.1.108). Genes: GGR23_000631 (A0A7W6NIK6)
  carnitine + NAD(+) = 3-dehydrocarnitine + NADH + H(+) [RHEA:19265]
